Protoheme biosynthesis in Anser brachyrhynchus

Class: Porphyrin-containing compound metabolism. Proteins placed by automatic annotation (unreviewed entries).

Sub-pathway: protoheme from protoporphyrin-IX
Step 1 of 1: protoporphyrin ferrochelatase (EC 4.98.1.1). Genes: FECH (A0A8B9CU20)
  heme b + 2 H(+) = protoporphyrin IX + Fe(2+) [RHEA:22584]
